A KEGG organism pathway
Organism: Sediminicoccus rosea (Prokaryotes > Bacteria > Alphaproteobacteria > Sediminicoccus)
Derived from the reference map by orthology, which does not show that the pathway is active here.

Reactions:
- Bromoxynil => 3,5-Dibromo-4-hydroxybenzamide. Bromoxynil + H2O <=> 3,5-Dibromo-4-hydroxybenzamide (R07780, EC 4.2.1.84). Catalysed by nitrile hydratase subunit alpha: LHU95_11630, LHU95_18950.
- 2-Fluoro-cis,cis-muconate <=> 5-Fluoromuconolactone (R08119, EC 5.5.1.7). Catalysed by chloromuconate cycloisomerase: LHU95_15885.
- 5-Fluoromuconolactone => 2-Maleylacetate. 5-Fluoromuconolactone + H2O <=> 2-Maleylacetate + Hydrofluoric acid (R08120, EC 3.1.1.45). Catalysed by carboxymethylenebutenolidase: LHU95_17280.
- 4-Fluoromuconolactone => 2-Maleylacetate. 4-Fluoromuconolactone + H2O <=> 2-Maleylacetate + Hydrofluoric acid (R08121, EC 3.1.1.45). Catalysed by carboxymethylenebutenolidase: LHU95_17280.

Compounds on the reference map, across all species:
Catechol; 2-Maleylacetate; 2-Chlorobenzoate; 2-Fluorobenzoate; 3-Fluorobenzoate; 4-Chlorobenzoate; 4-Fluorobenzoate; 4-Fluorobenzoyl-CoA; 4-Hydroxybenzoyl-CoA; 3,5-Dibromo-4-hydroxybenzoate; Bromoxynil; 4-Chlorobenzoyl-CoA; 2,4-Dichlorobenzoate; 2,4-Dichlorobenzoyl-CoA; Fluorobenzene; 3,5-Dibromo-4-hydroxybenzamide; 2,6-Dibromophenol; 2,6-Dibromohydroquinone; 2-Bromomaleylacetate; 3-Fluorocatechol; 4-Fluorocatechol; 3-Fluoro-cis,cis-muconate; 2-Fluoro-cis,cis-muconate; 4-Fluoromuconolactone; 5-Fluoromuconolactone; 3-Fluorocyclohexadiene-cis,cis-1,2-diol-1-carboxylate; 5-Fluorocyclohexadiene-cis,cis-1,2-diol-1-carboxylate; 4-Fluorocyclohexadiene-cis,cis-1,2-diol-1-carboxylate; 6-Fluorocyclohexadiene-cis,cis-1,2-diol-1-carboxylate; 2-Fluorocyclohexadiene-cis,cis-1,2-diol-1-carboxylate; 4-Fluorocyclohexadiene-cis,cis-1,2-diol; 1-Fluorocyclohexadiene-cis,cis-1,2-diol

The pathway described above: Fluorobenzoate degradation - Sediminicoccus rosea
KEGG pathway srf00364
Class: Metabolism > Xenobiotics biodegradation and metabolism

Related pathways:
- Benzoate degradation
